D-alanine biosynthesis in Azospirillum cavernae

Class: Amino-acid biosynthesis. Proteins placed by automatic annotation (unreviewed entries).

Sub-pathway: D-alanine from L-alanine
Step 1 of 1: alanine racemase (EC 5.1.1.1). Genes: alr (D3877_20750, A0A418VRY7)
  L-alanine = D-alanine [RHEA:20249]
